Oxidative phosphorylation in Hansenula anomala

Class: Energy metabolism. Proteins placed by automatic annotation (unreviewed entries).

Other members. Genes: WICANDRAFT_79404 (A0A1E3P091), WICANDRAFT_63597 (A0A1E3P2G8), WICANDRAFT_30335 (A0A1E3P4E1), WICANDRAFT_30892 (A0A1E3P684)
